Glycolysis / Gluconeogenesis in Gibberella zeae (strain PH-1 / ATCC MYA-4620 / FGSC 9075 / NRRL 31084)
Subsystem of Path2Models BMID000000141470, a genome-scale metabolic model of Gibberella zeae (strain PH-1 / ATCC MYA-4620 / FGSC 9075 / NRRL 31084). It holds 41 reactions and 46 genes.
The model assigns no subsystems; reactions are grouped by the KEGG pathway of their KEGG reaction, so a group may be only a fragment of its pathway. Arrows are two-way because the pipeline did not curate directions.

1. D-fructose-1,6-bisphosphate D-glyceraldehyde-3-phosphate-lyase (glycerone-phosphate-forming) (MNXR2184_i), EC 4.1.2.13
   D-fructofuranose 1,6-bisphosphate(4-) <=> D-glyceraldehyde 3-phosphate + glycerone phosphate  (intracellular)
   Genes: FG02770_1 or FG08044_1
   KEGG R01068, R01070

2. D-glyceraldehyde-3-phosphate:NAD+ oxidoreductase (phosphorylating) (MNXR2549_i), EC 1.2.1.12, 1.2.1.13, 1.2.1.59
   H(+) + NADH(2-) + 3-phosphonato-D-glyceroyl phosphate(4-) <=> D-glyceraldehyde 3-phosphate + NAD(+) + phosphate  (intracellular)
   Genes: FG06257_1
   KEGG R01061

3. D-glyceraldehyde-3-phosphate aldose-ketose-isomerase (MNXR5115_i), EC 5.3.1.1
   glycerone phosphate <=> D-glyceraldehyde 3-phosphate  (intracellular)
   Genes: FG06702_1
   KEGG R01015

4. D-glyceraldehyde-3-phosphate:NADP+ oxidoreductase (phosphorylating) (MNXR2550_i), EC 1.2.1.13, 1.2.1.59
   H(+) + 3-phosphonato-D-glyceroyl phosphate(4-) + NADPH <=> NADP(+) + D-glyceraldehyde 3-phosphate + phosphate  (intracellular)
   Genes: FG06257_1
   KEGG R01063

5. Acetaldehyde:NADP+ oxidoreductase (MNXR658_i), EC 1.2.1.3, 1.2.1.4, 1.2.1.5
   H2O + NADP(+) + acetaldehyde <=> 2 H(+) + acetate + NADPH  (intracellular)
   Genes: FG02273_1 or FG00979_1 or FG01759_1
   KEGG R00711

6. Acetaldehyde:NAD+ oxidoreductase (MNXR657_i), EC 1.17.1.4, 1.2.1.18, 1.2.1.19, 1.2.1.21, 1.2.1.22, 1.2.1.24, 1.2.1.28, 1.2.1.3, 1.2.1.31, 1.2.1.32, 1.2.1.36, 1.2.1.39, 1.2.1.41, 1.2.1.46, 1.2.1.47, 1.2.1.48, 1.2.1.5, 1.2.1.69, 1.2.1.8, 1.5.1.12
   H2O + acetaldehyde + NAD(+) <=> 2 H(+) + NADH(2-) + acetate  (intracellular)
   Genes: FG00979_1 or FG01759_1 or FG02273_1
   KEGG R00710

7. Acetate:CoA ligase (AMP-forming) (MNXR453_i), EC 6.2.1.1
   diphosphate(3-) + AMP + acetyl-CoA(4-) <=> CoA + acetate + ATP  (intracellular)
   Genes: FG00330_1 or FG01743_1
   KEGG R00235

8. Acetate:CoA ligase (ADP-forming) (MNXR9724_i), EC 6.2.1.13
   CoA + acetate + ATP <=> acetyl-CoA(4-) + ADP + phosphate  (intracellular)
   Genes: FG00330_1 or FG01743_1
   KEGG R00229

9. acetyl-CoA:enzyme N6-(dihydrolipoyl)lysine S-acetyltransferase (MNXR15075_i), EC 2.3.1.12
   dihydrolipoylprotein + acetyl-CoA(4-) <=> CoA + [Dihydrolipoyllysine-residue acetyltransferase] S-acetyldihydrolipoyllysine  (intracellular)
   Genes: FG04171_1 or FG02782_1 or FG05454_1 or FG09834_1 or FG09844_1
   KEGG R02569

10. R03270 (MNXR59470_i), EC 1.2.4.1
   H(+) + [Dihydrolipoyllysine-residue acetyltransferase] S-acetyldihydrolipoyllysine + Thiamine diphosphate <=> 2-Hydroxyethyl-ThPP + Enzyme N6-(lipoyl)lysine  (intracellular)
   Genes: FG02782_1 or FG05454_1 or FG04171_1 or FG09834_1 or FG09844_1
   KEGG R03270

11. R00755 (MNXR59183_i), EC 4.1.1.1
   H(+) + acetaldehyde + Thiamine diphosphate <=> 2-Hydroxyethyl-ThPP  (intracellular)
   Genes: FG09834_1
   KEGG R00755

12. pyruvate:thiamin diphosphate acetaldehydetransferase (decarboxylating) (MNXR59103_i), EC 1.2.4.1, 2.2.1.6, 4.1.1.1
   H(+) + H(+) + pyruvate + Thiamine diphosphate <=> CO(2) + 2-Hydroxyethyl-ThPP  (intracellular)
   Genes: FG09834_1 or FG02782_1 or FG05454_1 or FG01086_1 or FG06282_1 or FG04171_1 or FG09844_1
   KEGG R00014

13. ATP:oxaloacetate carboxy-lyase (transphosphorylating;phosphoenolpyruvate-forming) (MNXR4383_i), EC 4.1.1.49
   CO(2) + ADP + phosphoenolpyruvate <=> ATP + oxaloacetate  (intracellular)
   Genes: FG08601_1
   KEGG R00341

14. GTP:oxaloacetate carboxy-lyase (adding GTP;phosphoenolpyruvate-forming) (MNXR55831_i), EC 4.1.1.32
   H(+) + oxaloacetate + GTP <=> CO(2) + GDP(2-) + phosphoenolpyruvate  (intracellular)
   Genes: FG08601_1
   KEGG R00431

15. pyruvate:ferredoxin 2-oxidoreductase (CoA-acetylating) (MNXR56605_i), EC 1.2.7.-, 1.2.7.1
   H(+) + CO(2) + reduced ferredoxin + acetyl-CoA(4-) <=> CoA + oxidized ferredoxin + pyruvate  (intracellular)
   Genes: FG02782_1 or FG04171_1 or FG05454_1 or FG09844_1
   KEGG R01196

16. (S)-Lactate:NAD+ oxidoreductase (MNXR3215_i), EC 1.1.1.27
   H(+) + NADH(2-) + pyruvate <=> (S)-lactate + NAD(+)  (intracellular)
   Genes: FG10444_1 or FG01812_1 or FG05328_1
   KEGG R00703

17. ethanol:NAD+ oxidoreductase (MNXR648_i), EC 1.1.1.1, 1.1.1.6, 1.1.1.71, 1.1.1.78
   H(+) + NADH(2-) + acetaldehyde <=> ethanol + NAD(+)  (intracellular)
   Genes: FG02291_1 or FG10200_1 or FG10855_1 or FG11557_1 or FG06619_1 or FG08980_1
   KEGG R00754

18. Ethanol:NADP+ oxidoreductase (MNXR649_i), EC 1.1.1.1, 1.1.1.184, 1.1.1.191, 1.1.1.2, 1.1.1.21, 1.1.1.215, 1.1.1.263, 1.1.1.265, 1.1.1.283, 1.1.1.71, 1.1.1.72, 1.1.1.79, 1.1.1.91
   H(+) + NADPH + acetaldehyde <=> ethanol + NADP(+)  (intracellular)
   Genes: FG06619_1 or FG08980_1 or FG02291_1 or FG10200_1 or FG10855_1 or FG11557_1
   KEGG R00746

19. ethanol:cytochrome c oxidoreductase (MNXR59803_i), EC 1.1.2.8
   2 H(+) + 2 ferrocytochrome c + acetaldehyde <=> 2 ferricytochrome c + ethanol  (intracellular)
   Genes: FG02291_1 or FG06619_1 or FG08980_1 or FG10200_1 or FG10855_1 or FG11557_1
   KEGG R05198

20. ethanol:cytochrome c oxidoreductase (MNXR61040_i), EC 1.1.2.7
   2 H(+) + 2 a reduced cytochrome cL + acetaldehyde <=> ethanol + 2 Cytochrome cL  (intracellular)
   Genes: FG02291_1 or FG06619_1 or FG08980_1 or FG10200_1 or FG10855_1 or FG11557_1
   KEGG R09127

21. enzyme N6-(dihydrolipoyl)lysine:NAD+ oxidoreductase (MNXR60456_i), EC 1.8.1.4
   H(+) + NADH(2-) + Enzyme N6-(lipoyl)lysine <=> dihydrolipoylprotein + NAD(+)  (intracellular)
   Genes: FG09844_1 or FG04309_1 or FG07970_1 or FG08622_1 or FG09240_1 or FG02782_1 or FG04171_1 or FG05454_1 or FG09834_1
   KEGG R07618

22. ATP:pyruvate 2-O-phosphotransferase (MNXR4545_i), EC 2.7.1.40
   pyruvate + ATP <=> H(+) + ADP + phosphoenolpyruvate  (intracellular)
   Genes: FG07528_1 or FG05972_1 or FG10445_1
   KEGG R00200

23. 2-phospho-D-glycerate hydro-lyase (phosphoenolpyruvate-forming) (MNXR1898_i), EC 4.2.1.11
   H2O + phosphoenolpyruvate <=> 2-phospho-D-glycerate  (intracellular)
   Genes: FG01346_1
   KEGG R00658

24. 2-Phospho-D-glycerate 2,3-phosphomutase (MNXR4195_i), EC 5.4.2.1, 5.4.2.4
   3-phospho-D-glycerate <=> 2-phospho-D-glycerate  (intracellular)
   Genes: FG06055_1 or FG08922_1
   KEGG R01518

25. ITP:oxaloacetate carboxy-lyase (adding ITP; phosphoenolpyruvate-forming) (MNXR57656_i), EC 4.1.1.32, 4.1.1.49
   H(+) + CO(2) + phosphoenolpyruvate + IDP <=> ITP(3-) + oxaloacetate  (intracellular)
   Genes: FG08601_1
   KEGG R00726

26. ATP:D-fructose-6-phosphate 1-phosphotransferase (MNXR39694_i), EC 2.7.1.11
   H(+) + D-fructofuranose 1,6-bisphosphate(4-) + ADP <=> ATP + beta-D-fructofuranose 6-phosphate(2-)  (intracellular)
   Genes: FG09456_1 or FG09280_1
   KEGG R00756, R04779

27. D-Fructose-1,6-bisphosphate 1-phosphohydrolase (MNXR39683_i), EC 3.1.3.11
   H2O + D-fructofuranose 1,6-bisphosphate(4-) <=> beta-D-fructofuranose 6-phosphate(2-) + phosphate  (intracellular)
   Genes: FG09280_1 or FG09456_1
   KEGG R00762, R04780

28. alpha-D-Glucose 6-phosphate ketol-isomerase (MNXR35757_i), EC 5.3.1.9
   beta-D-fructofuranose 6-phosphate(2-) <=> alpha-D-glucose 6-phosphate(2-)  (intracellular)
   Genes: FG05843_1
   KEGG R02740

29. alpha-D-Glucose 1-phosphate 1,6-phosphomutase (MNXR34277_i), EC 5.4.2.10, 5.4.2.2, 5.4.2.5, 5.4.2.6, 5.4.2.8
   alpha-D-glucose 6-phosphate(2-) <=> alpha-D-glucose 1-phosphate(2-)  (intracellular)
   Genes: FG00387_1
   KEGG R00959

30. alpha-D-Glucose 6-phosphate ketol-isomerase (MNXR6501_i), EC 5.1.3.15, 5.3.1.9
   alpha-D-glucose 6-phosphate(2-) <=> beta-D-glucose 6-phosphate(2-)  (intracellular)
   Genes: FG05843_1 or FG01485_1
   KEGG R02739

31. D-glucose-6-phosphate aldose-ketose-isomerase (MNXR31472_i), EC 5.3.1.9
   beta-D-fructofuranose 6-phosphate(2-) <=> beta-D-glucose 6-phosphate(2-)  (intracellular)
   Genes: FG05843_1
   KEGG R00771, R03321

32. ATP:beta-D-glucose 6-phosphotransferase (MNXR5673_i), EC 2.7.1.1, 2.7.1.2
   H(+) + beta-D-glucose 6-phosphate(2-) + ADP <=> beta-D-glucose + ATP  (intracellular)
   Genes: FG00500_1 or FG08399_1
   KEGG R01600

33. D-glucose 1-epimerase (MNXR6549_i), EC 5.1.3.3
   beta-D-glucose <=> alpha-D-glucose  (intracellular)
   Genes: FG01829_1 or FG06059_1
   KEGG R01602

34. ATP:alpha-D-glucose 6-phosphotransferase (MNXR14890_i), EC 2.7.1.1, 2.7.1.2
   H(+) + alpha-D-glucose 6-phosphate(2-) + ADP <=> ATP + alpha-D-glucose  (intracellular)
   Genes: FG00500_1 or FG08399_1
   KEGG R01786

35. alpha-D-Glucose 6-phosphate phosphohydrolase (MNXR14892_i), EC 3.1.3.9
   H2O + alpha-D-glucose 6-phosphate(2-) <=> phosphate + alpha-D-glucose  (intracellular)
   Genes: FG00500_1 or FG08399_1
   KEGG R01788

36. Polyphosphate:D-glucose 6-phosphotransferase (MNXR14977_i), EC 2.7.1.63
   an oligophosphate + alpha-D-glucose <=> an oligophosphate + alpha-D-glucose 6-phosphate(2-)  (intracellular)
   Genes: FG00500_1 or FG08399_1
   KEGG R02189

37. Polyphosphate:D-glucose 6-phosphotransferase (MNXR14975_i), EC 2.7.1.63
   beta-D-glucose + an oligophosphate <=> an oligophosphate + beta-D-glucose 6-phosphate(2-)  (intracellular)
   Genes: FG00500_1 or FG08399_1
   KEGG R02187

38. ADP:D-glucose 6-phosphotransferase (MNXR18585_i), EC 2.7.1.147
   H(+) + AMP + beta-D-glucose 6-phosphate(2-) <=> beta-D-glucose + ADP  (intracellular)
   Genes: FG00500_1 or FG08399_1
   KEGG R09086

39. ADP:D-glucose 6-phosphotransferase (MNXR18584_i), EC 2.7.1.147
   H(+) + AMP + alpha-D-glucose 6-phosphate(2-) <=> ADP + alpha-D-glucose  (intracellular)
   Genes: FG00500_1 or FG08399_1
   KEGG R09085

40. ADP:D-fructose-6-phosphate 1-phosphotransferase (MNXR39702_i), EC 2.7.1.146
   H(+) + AMP + D-fructofuranose 1,6-bisphosphate(4-) <=> ADP + beta-D-fructofuranose 6-phosphate(2-)  (intracellular)
   Genes: FG09280_1 or FG09456_1
   KEGG R05805, R09084

41. ATP:3-phospho-D-glycerate 1-phosphotransferase (MNXR4189_i), EC 2.7.2.3
   3-phosphonato-D-glyceroyl phosphate(4-) + ADP <=> 3-phospho-D-glycerate + ATP  (intracellular)
   Genes: FG03992_1
   KEGG R01512